EMBL GEMs Chelonobacter oris 1662: Nucleotide Salvage Pathway
Organism: Chelonobacter oris 1662
120 reactions and 50 genes.
The model file names no subsystems; reactions are grouped by the subsystem or pathway that their identifiers have in BiGG, VMH, KEGG or MetaCyc, so a group may be only a fragment of its pathway.

1. 2',3'-cyclic-nucleotide phosphodiesterase (UMP) (periplasm), EC 3.1.4.16
   2',3'-Cyclic UMP + H2O => 3'-UMP + H+  (periplasm)
   Genes: WP_034612023.1

2. 3'-nucleotidase (UMP) (periplasm), EC 3.1.3.6
   3'-UMP + H2O => Phosphate + Uridine  (periplasm)
   Genes: WP_034612023.1

3. 2',3'-cyclic-nucleotide phosphodiesterase (CMP) (periplasm), EC 3.1.4.16
   2',3'-Cyclic CMP + H2O => 3'-cmp + H+  (periplasm)
   Genes: WP_034612023.1

4. 3'-nucleotidase (CMP) (periplasm), EC 3.1.3.6
   3'-cmp + H2O => Cytidine + Phosphate  (periplasm)
   Genes: WP_034612023.1

5. 2',3'-cyclic-nucleotide phosphodiesterase (AMP) (periplasm), EC 3.1.4.16
   2',3'-Cyclic AMP + H2O => 3'-AMP + H+  (periplasm)
   Genes: WP_034612023.1

6. 3'-nucleotidase (AMP) (periplasm), EC 3.1.3.6
   3'-AMP + H2O => Adenosine + Phosphate  (periplasm)
   Genes: WP_034612023.1

7. 2',3'-cyclic-nucleotide phosphodiesterase (GMP) (periplasm), EC 3.1.4.16
   2',3'-Cyclic GMP + H2O => 3'-GMP + H+  (periplasm)
   Genes: WP_034612023.1

8. 3'-nucleotidase (GMP) (periplasm), EC 3.1.3.6
   3'-GMP + H2O => Guanosine + Phosphate  (periplasm)
   Genes: WP_034612023.1

9. Adenylate kinase, EC 2.7.4.3
   AMP + ATP <=> 2 ADP  (cytosol)
   Genes: WP_034616603.1

10. Adentylate kinase (GTP), EC 2.7.4.4
   AMP + GTP <=> ADP + GDP  (cytosol)
   Genes: WP_034616603.1

11. Adenylate cyclase, EC 4.6.1.1
   ATP => CAMP + Diphosphate  (cytosol)
   Genes: WP_052122304.1

12. 3',5'-cyclic-nucleotide phosphodiesterase, EC 3.1.4.53
   CAMP + H2O => AMP + H+  (cytosol)

13. Ap4A synthetase, EC 2.7.7
   2 ATP + H+ => P1,P4-Bis(5'-adenosyl) tetraphosphate + Diphosphate  (cytosol)
   Genes: WP_034617681.1

14. Ap4A hydrolase, EC 3.6.1.41
   P1,P4-Bis(5'-adenosyl) tetraphosphate + H2O => 2 ADP + 2 H+  (cytosol)
   Genes: WP_034612228.1

15. ATP amine hydrolysis (spontaneous), EC 3.5.4.18
   ATP + H+ + H2O => ITP + Ammonium  (cytosol)
   Genes: none (spontaneous)

16. Adentylate kinase (ITP)
   AMP + ITP <=> ADP + IDP  (cytosol)
   Genes: WP_034616603.1

17. Nucleoside-triphosphatase (ITP), EC 3.6.1.5
   H2O + ITP => H+ + IDP + Phosphate  (cytosol)
   Genes: WP_034612314.1 or WP_034613706.1

18. Nucleoside triphosphate pyrophosphorylase (itp), EC 3.6.1.8
   H2O + ITP => H+ + IMP + Diphosphate  (cytosol)
   Genes: WP_034618184.1

19. 5'-nucleotidase (IMP), EC 3.1.3.5
   H2O + IMP => Inosine + Phosphate  (cytosol)
   Genes: WP_034615462.1 or WP_034616253.1

20. Purine-nucleoside phosphorylase (Inosine), EC 2.4.2.15
   Inosine + Phosphate <=> Hypoxanthine + Alpha-D-Ribose 1-phosphate  (cytosol)
   Genes: WP_034612326.1

21. Hypoxanthine phosphoribosyltransferase (Hypoxanthine), EC 2.4.2.8
   Hypoxanthine + 5-Phospho-alpha-D-ribose 1-diphosphate => IMP + Diphosphate  (cytosol)
   Genes: WP_034616748.1 or WP_034617460.1

22. Purine-nucleoside phosphorylase (Deoxyinosine), EC 2.4.2.4
   Deoxyinosine + Phosphate <=> 2-Deoxy-D-ribose 1-phosphate + Hypoxanthine  (cytosol)
   Genes: WP_034612326.1

23. Deoxyuridine phosphorylase, EC 2.4.2.4
   Deoxyuridine + Phosphate <=> 2-Deoxy-D-ribose 1-phosphate + Uracil  (cytosol)
   Genes: WP_034612326.1

24. Purine-nucleoside phosphorylase (Deoxyadenosine), EC 2.4.2.1
   Deoxyadenosine + Phosphate <=> 2-Deoxy-D-ribose 1-phosphate + Adenine  (cytosol)
   Genes: WP_034612326.1

25. Purine-nucleoside phosphorylase (Deoxyguanosine), EC 2.4.2.4
   Deoxyguanosine + Phosphate <=> 2-Deoxy-D-ribose 1-phosphate + Guanine  (cytosol)
   Genes: WP_034612326.1

26. Guanine phosphoribosyltransferase, EC 2.4.2.8
   Guanine + 5-Phospho-alpha-D-ribose 1-diphosphate => GMP + Diphosphate  (cytosol)
   Genes: WP_034616748.1 or WP_034617460.1

27. Guanylate kinase (GMP:ATP), EC 2.7.4.8
   ATP + GMP <=> ADP + GDP  (cytosol)
   Genes: WP_034617634.1

28. 5'-nucleotidase (GMP), EC 3.1.3.5
   GMP + H2O => Guanosine + Phosphate  (cytosol)
   Genes: WP_034615462.1 or WP_034616253.1

29. Purine-nucleoside phosphorylase (Guanosine), EC 2.4.2.15
   Guanosine + Phosphate <=> Guanine + Alpha-D-Ribose 1-phosphate  (cytosol)
   Genes: WP_034612326.1

30. Purine-nucleoside phosphorylase (Adenosine), EC 2.4.2.1
   Adenosine + Phosphate <=> Adenine + Alpha-D-Ribose 1-phosphate  (cytosol)
   Genes: WP_034612326.1

31. Adenine phosphoribosyltransferase, EC 2.4.2.8
   Adenine + 5-Phospho-alpha-D-ribose 1-diphosphate => AMP + Diphosphate  (cytosol)
   Genes: WP_034616772.1

32. Purine-nucleoside phosphorylase (Xanthosine), EC 2.4.2.1
   Phosphate + Xanthosine <=> Alpha-D-Ribose 1-phosphate + Xanthine  (cytosol)
   Genes: WP_034612326.1

33. Pyrimidine-nucleoside phosphorylase (uracil), EC 2.4.2.3
   Phosphate + Uridine <=> Alpha-D-Ribose 1-phosphate + Uracil  (cytosol)
   Genes: WP_034615446.1

34. Uracil phosphoribosyltransferase, EC 2.4.2.9
   5-Phospho-alpha-D-ribose 1-diphosphate + Uracil => Diphosphate + UMP  (cytosol)
   Genes: WP_034612238.1

35. 5'-nucleotidase (UMP), EC 3.1.3.5
   H2O + UMP => Phosphate + Uridine  (cytosol)
   Genes: WP_034612514.1 or WP_034615462.1 or WP_034616253.1

36. Uridine kinase (GTP:Uridine), EC 2.7.1.48
   GTP + Uridine => GDP + H+ + UMP  (cytosol)
   Genes: WP_034614315.1

37. UMP kinase, EC 2.7.4.4
   ATP + UMP <=> ADP + UDP  (cytosol)
   Genes: WP_034612472.1 or WP_034613083.1

38. Xanthine phosphoribosyltransferase, EC 2.4.2.8
   5-Phospho-alpha-D-ribose 1-diphosphate + Xanthine => Diphosphate + Xanthosine 5'-phosphate  (cytosol)
   Genes: WP_034617460.1

39. 5'-nucleotidase (XMP), EC 3.1.3.5
   H2O + Xanthosine 5'-phosphate => Phosphate + Xanthosine  (cytosol)
   Genes: WP_034615462.1 or WP_034616253.1

40. Cytidylate kinase (CMP), EC 2.7.4.25
   ATP + CMP <=> ADP + CDP  (cytosol)
   Genes: WP_034613083.1

41. Nucleoside-diphosphate kinase (ATP:CDP), EC 2.7.4.6
   ATP + CDP <=> ADP + CTP  (cytosol)
   Genes: WP_034615875.1 or WP_034616603.1

42. Nucleoside-triphosphatase (CTP), EC 3.6.1.5
   CTP + H2O => CDP + H+ + Phosphate  (cytosol)
   Genes: WP_034613706.1

43. Ribonucleoside-diphosphate reductase (CDP), EC 1.17.4.1
   CDP + Reduced thioredoxin => DCDP + H2O + Oxidized thioredoxin  (cytosol)
   Genes: WP_034612651.1 or WP_034614158.1 or (WP_034613462.1 and WP_034613464.1) or (WP_034612651.1 and WP_034613462.1 and WP_034613464.1) or (WP_034613462.1 and WP_034613464.1 and WP_034614158.1)

44. Cytidylate kinase (dCMP), EC 2.7.4.25
   ATP + DCMP <=> ADP + DCDP  (cytosol)
   Genes: WP_034613083.1

45. Nucleoside-diphosphate kinase (ATP:dCDP), EC 2.7.4.6
   ATP + DCDP <=> ADP + DCTP  (cytosol)
   Genes: WP_034615875.1 or WP_034616603.1

46. DCTP deaminase, EC 3.5.4.13
   DCTP + H+ + H2O => DUTP + Ammonium  (cytosol)
   Genes: WP_034614312.1

47. DUTP diphosphatase, EC 3.6.1.23
   DUTP + H2O => DUMP + H+ + Diphosphate  (cytosol)
   Genes: WP_034615506.1

48. 5'-nucleotidase (dUMP), EC 3.1.3.89
   DUMP + H2O => Deoxyuridine + Phosphate  (cytosol)
   Genes: WP_034612514.1 or WP_034615462.1 or WP_034616253.1 or WP_034617967.1

49. Deoxyuridine kinase (ATP:Deoxyuridine), EC 2.7.1.21
   ATP + Deoxyuridine => ADP + DUMP + H+  (cytosol)
   Genes: WP_034612134.1

50. Thymidylate synthase, EC 2.1.1.45
   DUMP + 5,10-Methylenetetrahydrofolate => 7,8-Dihydrofolate + DTMP  (cytosol)
   Genes: WP_034618050.1

51. DTMP kinase, EC 2.7.4.9
   ATP + DTMP <=> ADP + DTDP  (cytosol)
   Genes: WP_034618172.1

52. Nucleoside-diphosphate kinase (ATP:dTDP), EC 2.7.4.6
   ATP + DTDP <=> ADP + DTTP  (cytosol)
   Genes: WP_034615875.1 or WP_034616603.1

53. Nucleoside triphosphate pyrophosphorylase (dttp), EC 3.6.1.19
   DTTP + H2O => DTMP + H+ + Diphosphate  (cytosol)
   Genes: WP_084589877.1

54. 5'-nucleotidase (dTMP), EC 3.1.3.89
   DTMP + H2O => Phosphate + Thymidine  (cytosol)
   Genes: WP_034612514.1 or WP_034615462.1 or WP_034616253.1 or WP_034617967.1

55. Thymidine kinase (ATP:thymidine), EC 2.7.1.21
   ATP + Thymidine => ADP + DTMP + H+  (cytosol)
   Genes: WP_034612134.1

56. Uridylate kinase (dUMP), EC 2.7.4.9
   ATP + DUMP <=> ADP + DUDP  (cytosol)
   Genes: WP_034612472.1

57. Nucleoside-diphosphate kinase (ATP:dUDP), EC 2.7.4.6
   ATP + DUDP <=> ADP + DUTP  (cytosol)
   Genes: WP_034615875.1 or WP_034616603.1

58. Nucleoside triphosphate pyrophosphorylase (dctp), EC 3.6.1.65
   DCTP + H2O => DCMP + H+ + Diphosphate  (cytosol)
   Genes: WP_084589877.1

59. 5'-nucleotidase (dCMP), EC 3.1.3.89
   DCMP + H2O => Deoxycytidine + Phosphate  (cytosol)
   Genes: WP_034615462.1 or WP_034616253.1 or WP_034617967.1

60. Deoxycytidine deaminase, EC 3.5.4.5
   Deoxycytidine + H+ + H2O => Deoxyuridine + Ammonium  (cytosol)
   Genes: WP_034613107.1

61. Nucleoside triphosphate pyrophosphorylase (ctp), EC 3.6.1.8
   CTP + H2O => CMP + H+ + Diphosphate  (cytosol)
   Genes: WP_084589877.1

62. Ribonucleoside triphosphate reductase  CTP, EC 1.17.4.2
   CTP + Reduced thioredoxin => DCTP + H2O + Oxidized thioredoxin  (cytosol)
   Genes: WP_034615024.1

63. Ribonucleoside-triphosphate reductase (CTP) (flavodoxin)
   CTP + Flavodoxin (reduced) - obsolete => DCTP + H2O + Flavodoxin (oxidized) - obsolete  (cytosol)
   Genes: WP_034615024.1 and WP_034616798.1

64. Ribonucleoside-triphosphate reductase (CTP) (flavodoxin)
   CTP + 2 Flavodoxin reduced + 2 H+ => DCTP + 2 Flavodoxin semi oxidized + H2O  (cytosol)
   Genes: WP_034615024.1 and WP_034616798.1

65. Diguanylate cyclase
   2 GTP => 2 Diphosphate + Cyclic diguanosine monophosphate  (cytosol)
   Genes: WP_034613720.1 or WP_034617311.1 or WP_034618036.1 or WP_034618198.1 or WP_034618199.1 or WP_052122464.1 or WP_084589919.1

66. GTP amine hydrolysis (spontaneous)
   GTP + H+ + H2O => Ammonium + XTP  (cytosol)
   Genes: none (spontaneous)

67. Nucleoside triphosphate pyrophosphorylase (xtp), EC 3.6.1.66
   H2O + XTP => H+ + Diphosphate + Xanthosine 5'-phosphate  (cytosol)
   Genes: WP_034618184.1

68. Linear diguanylate phosphodiesterase
   H2O + 5-Phosphoguanylyl(3->5)guanosine => 2 GMP + H+  (cytosol)

69. Malonic semialdehyde reductase, EC 1.1.1.298
   H+ + Malonate semialdehyde + NADPH => 3-Hydroxypropanoate + NADP+  (cytosol)
   Genes: WP_034612934.1

70. Nucleoside-diphosphate kinase (ATP:GDP), EC 2.7.4.6
   ATP + GDP <=> ADP + GTP  (cytosol)
   Genes: WP_034615875.1 or WP_034616603.1

71. Nucleoside-diphosphate kinase (ATP:UDP), EC 2.7.4.6
   ATP + UDP <=> ADP + UTP  (cytosol)
   Genes: WP_034615875.1 or WP_034616603.1

72. Nucleoside triphosphate pyrophosphorylase (utp), EC 3.6.1.8
   H2O + UTP => H+ + Diphosphate + UMP  (cytosol)
   Genes: WP_084589877.1

73. Ribonucleoside triphosphate reductase  UTP, EC 1.17.4.2
   Reduced thioredoxin + UTP => DUTP + H2O + Oxidized thioredoxin  (cytosol)
   Genes: WP_034615024.1

74. Ribonucleoside-triphosphate reductase (UTP) (flavodoxin)
   UTP + Flavodoxin (reduced) - obsolete => DUTP + H2O + Flavodoxin (oxidized) - obsolete  (cytosol)
   Genes: WP_034615024.1 and WP_034616798.1

75. Ribonucleoside-triphosphate reductase (UTP) (flavodoxin)
   2 Flavodoxin reduced + 2 H+ + UTP => DUTP + 2 Flavodoxin semi oxidized + H2O  (cytosol)
   Genes: WP_034615024.1 and WP_034616798.1

76. Nicotinate-nucleotide adenylyltransferase, EC 2.7.7.18
   ATP + H+ + Nicotinate D-ribonucleotide <=> Deamino-NAD+ + Diphosphate  (cytosol)

77. 5'-nucleotidase (XMP), EC 3.1.3.5
   H2O + Xanthosine 5'-phosphate => Phosphate + Xanthosine  (periplasm)
   Genes: WP_034616253.1 or WP_034617685.1

78. 5'-nucleotidase (IMP), EC 3.1.3.5
   H2O + IMP => Inosine + Phosphate  (periplasm)
   Genes: WP_034616253.1 or WP_034617685.1

79. 5'-nucleotidase (dIMP) (periplasm)
   DIMP + H2O => Deoxyinosine + Phosphate  (periplasm)
   Genes: WP_034616253.1 or WP_034617685.1

80. 5'-nucleotidase (dUMP), EC 3.1.3.89
   DUMP + H2O => Deoxyuridine + Phosphate  (periplasm)
   Genes: WP_034616253.1 or WP_034617685.1

81. 5'-nucleotidase (UMP), EC 3.1.3.5
   H2O + UMP => Phosphate + Uridine  (periplasm)
   Genes: WP_034616253.1 or WP_034617685.1

82. 5'-nucleotidase (dCMP), EC 3.1.3.89
   DCMP + H2O => Deoxycytidine + Phosphate  (periplasm)
   Genes: WP_034616253.1 or WP_034617685.1

83. 5'-nucleotidase (CMP), EC 3.1.3.91
   CMP + H2O => Cytidine + Phosphate  (cytosol)
   Genes: WP_034615462.1 or WP_034616253.1

84. Cytidine deaminase, EC 3.5.4.5
   Cytidine + H+ + H2O => Ammonium + Uridine  (cytosol)
   Genes: WP_034613107.1

85. Cytidine kinase (GTP), EC 2.7.1.48
   Cytidine + GTP => CMP + GDP + H+  (cytosol)
   Genes: WP_034614315.1

86. 5'-nucleotidase (CMP), EC 3.1.3.91
   CMP + H2O => Cytidine + Phosphate  (periplasm)
   Genes: WP_034616253.1 or WP_034617685.1

87. 5'-nucleotidase (dTMP), EC 3.1.3.89
   DTMP + H2O => Phosphate + Thymidine  (periplasm)
   Genes: WP_034616253.1 or WP_034617685.1

88. 5'-nucleotidase (dAMP), EC 3.1.3.89
   DAMP + H2O => Deoxyadenosine + Phosphate  (periplasm)
   Genes: WP_034616253.1 or WP_034617685.1

89. 5'-nucleotidase (AMP), EC 3.1.3.5
   AMP + H2O => Adenosine + Phosphate  (cytosol)
   Genes: WP_034615462.1 or WP_034616253.1

90. Adenosine deaminase, EC 3.5.4.4
   Adenosine + H+ + H2O => Inosine + Ammonium  (cytosol)
   Genes: WP_034618014.1

91. Adenosine kinase, EC 2.7.1.74
   Adenosine + ATP => ADP + AMP + H+  (cytosol)
   Genes: WP_034616603.1

92. 5'-nucleotidase (AMP), EC 3.1.3.5
   AMP + H2O => Adenosine + Phosphate  (periplasm)
   Genes: WP_034616253.1 or WP_034617685.1

93. 5'-nucleotidase (dGMP), EC 3.1.3.89
   DGMP + H2O => Deoxyguanosine + Phosphate  (periplasm)
   Genes: WP_034616253.1 or WP_034617685.1

94. 5'-nucleotidase (GMP), EC 3.1.3.5
   GMP + H2O => Guanosine + Phosphate  (periplasm)
   Genes: WP_034616253.1 or WP_034617685.1

95. Nucleoside-triphosphatase (GTP), EC 3.6.5.6
   GTP + H2O => GDP + H+ + Phosphate  (cytosol)
   Genes: WP_034613706.1

96. Nucleoside triphosphate pyrophosphorylase (gtp), EC 3.6.1.8
   GTP + H2O => GMP + H+ + Diphosphate  (cytosol)
   Genes: WP_034617020.1 or WP_084589877.1

97. Nucleoside triphosphate pyrophosphorylase (atp), EC 3.6.1.8
   ATP + H2O => AMP + H+ + Diphosphate  (cytosol)
   Genes: WP_084589877.1

98. Nucleoside triphosphate tripolyhydrolase
   GTP + H2O => Guanosine + Inorganic triphosphate  (cytosol)
   Genes: WP_034617965.1

99. Ribonucleoside-diphosphate reductase (ADP), EC 1.17.4.1
   ADP + Reduced thioredoxin => DADP + H2O + Oxidized thioredoxin  (cytosol)
   Genes: WP_034612651.1 or WP_034614158.1 or (WP_034613462.1 and WP_034613464.1) or (WP_034612651.1 and WP_034613462.1 and WP_034613464.1) or (WP_034613462.1 and WP_034613464.1 and WP_034614158.1)

100. Deoxyadenylate kinase, EC 2.7.4.3
   ATP + DAMP <=> ADP + DADP  (cytosol)
   Genes: WP_034612578.1 or WP_034616603.1

101. Nucleoside-diphosphate kinase (ATP:dADP), EC 2.7.4.6
   ATP + DADP <=> ADP + DATP  (cytosol)
   Genes: WP_034615875.1 or WP_034616603.1

102. DATP amine hydrolysis (spontaneous)
   DATP + H+ + H2O => DITP + Ammonium  (cytosol)
   Genes: none (spontaneous)

103. Nucleoside triphosphate pyrophosphorylase (ditp), EC 3.6.1.66
   DITP + H2O => DIMP + H+ + Diphosphate  (cytosol)
   Genes: WP_034618184.1

104. 5'-nucleotidase (dIMP)
   DIMP + H2O => Deoxyinosine + Phosphate  (cytosol)
   Genes: WP_034615462.1 or WP_034617967.1

105. Nucleoside triphosphate pyrophosphorylase (datp), EC 3.6.1.19
   DATP + H2O => DAMP + H+ + Diphosphate  (cytosol)
   Genes: WP_034612703.1 or WP_084589877.1

106. 5'-nucleotidase (dAMP), EC 3.1.3.89
   DAMP + H2O => Deoxyadenosine + Phosphate  (cytosol)
   Genes: WP_034615462.1 or WP_034616253.1 or WP_034617967.1

107. Deoxyadenosine deaminase, EC 3.5.4.4
   Deoxyadenosine + H+ + H2O => Deoxyinosine + Ammonium  (cytosol)
   Genes: WP_034618014.1

108. Ribonucleoside-diphosphate reductase (GDP), EC 1.17.4.1
   GDP + Reduced thioredoxin => DGDP + H2O + Oxidized thioredoxin  (cytosol)
   Genes: WP_034612651.1 or WP_034614158.1 or (WP_034613462.1 and WP_034613464.1) or (WP_034612651.1 and WP_034613462.1 and WP_034613464.1) or (WP_034613462.1 and WP_034613464.1 and WP_034614158.1)

109. Deoxyguanylate kinase (dGMP:ATP), EC 2.7.4.8
   ATP + DGMP <=> ADP + DGDP  (cytosol)
   Genes: WP_034617634.1

110. Nucleoside-diphosphate kinase (ATP:dGDP), EC 2.7.4.6
   ATP + DGDP <=> ADP + DGTP  (cytosol)
   Genes: WP_034615875.1 or WP_034616603.1

111. Nucleoside triphosphate pyrophosphorylase (dgtp), EC 3.6.1.19
   DGTP + H2O => DGMP + H+ + Diphosphate  (cytosol)
   Genes: WP_034617020.1 or WP_084589877.1

112. 5'-nucleotidase (dGMP), EC 3.1.3.89
   DGMP + H2O => Deoxyguanosine + Phosphate  (cytosol)
   Genes: WP_034615462.1 or WP_034616253.1 or WP_034617967.1

113. Nucleoside triphosphate tripolyhydrolase, EC 3.1.5.1
   DGTP + H2O => Deoxyguanosine + Inorganic triphosphate  (cytosol)
   Genes: WP_034617965.1

114. Ribonucleoside-diphosphate reductase (UDP), EC 1.17.4.1
   Reduced thioredoxin + UDP => DUDP + H2O + Oxidized thioredoxin  (cytosol)
   Genes: WP_034612651.1 or WP_034614158.1 or (WP_034613462.1 and WP_034613464.1) or (WP_034612651.1 and WP_034613462.1 and WP_034613464.1) or (WP_034613462.1 and WP_034613464.1 and WP_034614158.1)

115. Ribonucleoside triphosphate reductase  ATP, EC 1.17.4.2
   ATP + Reduced thioredoxin => DATP + H2O + Oxidized thioredoxin  (cytosol)
   Genes: WP_034615024.1

116. Ribonucleoside-triphosphate reductase (ATP) (flavodoxin)
   ATP + Flavodoxin (reduced) - obsolete => DATP + H2O + Flavodoxin (oxidized) - obsolete  (cytosol)
   Genes: WP_034615024.1 and WP_034616798.1

117. Ribonucleoside-triphosphate reductase (ATP) (flavodoxin)
   ATP + 2 Flavodoxin reduced + 2 H+ => DATP + 2 Flavodoxin semi oxidized + H2O  (cytosol)
   Genes: WP_034615024.1 and WP_034616798.1

118. Ribonucleoside triphosphate reductase  GTP, EC 1.17.4.2
   GTP + Reduced thioredoxin => DGTP + H2O + Oxidized thioredoxin  (cytosol)
   Genes: WP_034615024.1

119. Ribonucleoside-triphosphate reductase (GTP) (flavodoxin)
   GTP + Flavodoxin (reduced) - obsolete => DGTP + H2O + Flavodoxin (oxidized) - obsolete  (cytosol)
   Genes: WP_034615024.1 and WP_034616798.1

120. Ribonucleoside-triphosphate reductase (GTP) (flavodoxin)
   2 Flavodoxin reduced + GTP + 2 H+ => DGTP + 2 Flavodoxin semi oxidized + H2O  (cytosol)
   Genes: WP_034615024.1 and WP_034616798.1

Genes: WP_034612023.1, WP_034618014.1, WP_034616603.1, WP_052122304.1, WP_034616772.1, WP_034612228.1, WP_034617681.1, WP_034613107.1, WP_034614315.1, WP_034613083.1, WP_034612578.1, WP_034614312.1, WP_034617634.1, WP_034613720.1, WP_034617311.1, WP_034618036.1, WP_034618198.1, WP_034618199.1, WP_052122464.1, WP_084589919.1, WP_034618172.1, WP_034612134.1, WP_034612326.1, WP_034615506.1, WP_034616748.1, WP_034617460.1, WP_034612934.1, WP_034615875.1, WP_034612514.1, WP_034615462.1, WP_034616253.1, WP_034617967.1, WP_034617685.1, WP_034612314.1, WP_034613706.1, WP_034617020.1, WP_084589877.1, WP_034618184.1, WP_034612703.1, WP_034617965.1, WP_034615446.1, WP_034612651.1, WP_034614158.1, WP_034613462.1, WP_034613464.1, WP_034615024.1, WP_034616798.1, WP_034618050.1, WP_034612472.1, WP_034612238.1